Protein biosynthesis > ribosome biogenesis > large ribosomal subunit (LSU) > LSU processome > pre-60S ribosomal subunit nuclear assembly > regulatory GTPase *(NUG1/NSN1)
Solanum tuberosum, MapMan bin assignment (Mercator4 v7, UniTato)

Identifier: 17.1.2.2.1.11
Parent bin: Protein biosynthesis > ribosome biogenesis > large ribosomal subunit (LSU) > LSU processome > pre-60S ribosomal subunit nuclear assembly

Genes assigned to this bin (2):
- Soltu.DM.06G033890
- Soltu.DM.09G018120
